Formation of annular gap junctions

Organism: Danio rerio
Source: Reactome R-DRE-196025

Inferred computationally, by protein orthology, from the curated human pathway; names of forms and residue numbers follow that pathway's proteins.

Evidence (PubMed): 16195341, 11171382, 15194225, 17108328, 15492000

Parent pathway: Gap junction degradation

Steps:

Reaction 1: Dab2 is recruited to the junctional plaques
Equation: planar gap junction plaques + DAB2 => planar gap junction plaques associated with Dab2
Compartment: plasma membrane
Where:
  planar gap junction plaques = complex of F-actin, Clathrin, Homologues of AP2M1, gap junction plaque
  Clathrin = complex of Clathrin light chains, Ghost homologue of Clathrin heavy chain
  Clathrin light chains = any of CLTA, CLTB
  Homologues of AP2M1 = any of AP2M1 (ap2m1a), AP2M1 (ap2m1b)
  gap junction plaque = complex of 10 Junctional channel
  Junctional channel = complex of 2 Hemi-channels
  Hemi-channels = any of Connexin 43 hemi-channel
  Connexin 43 hemi-channel = complex of 6 GJA1 (gja1b)
  planar gap junction plaques associated with Dab2 = complex of planar gap junction plaques, DAB2
Evidence (PubMed): 17108328

Members (6): ap2m1a, ap2m1b, clta, cltb, dab2, gja1b